MapMan bin: Protein homeostasis > ubiquitin-proteasome system > ubiquitin-fold protein deconjugation > ubiquitin deconjugation > UCH deubiquitinase activities
Species: Phyllostachys edulis
Database: MapMan bin assignment (PLAZA 5.0)
Identifier: 19.2.3.1.3
Parent bin: Protein homeostasis > ubiquitin-proteasome system > ubiquitin-fold protein deconjugation > ubiquitin deconjugation
Child terms with annotated genes: Protein homeostasis > ubiquitin-proteasome system > ubiquitin-fold protein deconjugation > ubiquitin deconjugation > UCH deubiquitinase activities > deubiquitinase (UCH1/2) (4); Protein homeostasis > ubiquitin-proteasome system > ubiquitin-fold protein deconjugation > ubiquitin deconjugation > UCH deubiquitinase activities > deubiquitinase (UCH3) (4)

Protein homeostasis > ubiquitin-proteasome system > ubiquitin-fold protein deconjugation > ubiquitin deconjugation > UCH deubiquitinase activities > deubiquitinase (UCH1/2) (4):
PH02Gene04811, PH02Gene10912, PH02Gene16283, PH02Gene34566

Protein homeostasis > ubiquitin-proteasome system > ubiquitin-fold protein deconjugation > ubiquitin deconjugation > UCH deubiquitinase activities > deubiquitinase (UCH3) (4):
- PH02Gene40375
- PH02Gene28934
- PH02Gene00379
- PH02Gene27450
